Organism: Medicago truncatula
Source: PlantRegMap
Method: promoter motif matches that lie in conserved elements or pass the FunTFBS conservation filter

Targets with a functional binding site (FunTFBS) (110):
Medtr3g088415, Medtr6g014220, Medtr3g110460, Medtr0065s0080, Medtr4g086240, Medtr5g043010, Medtr8g031550, Medtr2g044290, Medtr1g018680, Medtr3g069620, Medtr8g432390, Medtr4g085990, Medtr8g079465, Medtr3g071300, Medtr8g099105, Medtr4g061827, Medtr5g036370, Medtr5g057335, Medtr1g012020, Medtr3g107970, Medtr4g070810, Medtr5g013540, Medtr3g074150, Medtr5g034420, Medtr1g094030,
Medtr4g107440, Medtr5g057670, Medtr7g029110, Medtr5g097240, Medtr4g026485, Medtr4g077947, Medtr4g105100, Medtr2g435540, Medtr2g056000, Medtr7g101320, Medtr2g091130, Medtr5g085200, Medtr1g080210, Medtr7g089860, Medtr1g081440, Medtr4g074660, Medtr6g033295, Medtr4g063620, Medtr6g085190, Medtr7g073380, Medtr1g107330, Medtr1g114700, Medtr5g069170, Medtr3g083540, Medtr7g111780,
Medtr2g019620, Medtr1g069290, Medtr4g077803, Medtr0175s0030, Medtr5g083170, Medtr8g090225, Medtr2g013580, Medtr4g079600, Medtr5g046800, Medtr4g077950, Medtr0052s0090, Medtr0095s0020, Medtr6g033305, Medtr0055s0040, Medtr2g028790, Medtr7g062260, Medtr8g445730, Medtr5g073930, Medtr6g088280, Medtr7g063470, Medtr4g084940, Medtr6g013380, Medtr5g043000, Medtr7g107310, Medtr8g033270,
Medtr6g013390, Medtr6g091730, Medtr2g009660, Medtr5g016510, Medtr7g102280, Medtr2g090120, Medtr1g076270, Medtr3g095060, Medtr3g013540, Medtr1g093350, Medtr2g437560, Medtr2g027090, Medtr2g041990, Medtr5g088840, Medtr7g102730, Medtr4g094370, Medtr4g108360, Medtr0055s0140, Medtr4g061920, Medtr2g020620, Medtr7g114040, Medtr7g089090, Medtr2g024380, Medtr0009s0500, Medtr8g079462,
Medtr7g073430, Medtr3g109240, Medtr5g014370, Medtr7g005720, Medtr4g063710, Medtr1g054835, Medtr2g016660, Medtr1g015270, Medtr7g103380, Medtr2g029240

Targets with a motif in a conserved element (209):
Medtr0021s0120, Medtr0024s0120, Medtr0047s0160, Medtr0082s0130, Medtr0082s0230, Medtr0103s0100, Medtr0212s0050, Medtr0268s0080, Medtr0287s0050, Medtr0306s0040, Medtr1g011710, Medtr1g014530, Medtr1g015010, Medtr1g018420, Medtr1g022050, Medtr1g037690, Medtr1g042260, Medtr1g042670, Medtr1g045430, Medtr1g048630, Medtr1g060940, Medtr1g063070, Medtr1g069005, Medtr1g075310, Medtr1g081260,
Medtr1g085150, Medtr1g086310, Medtr1g088950, Medtr1g090853, Medtr1g095910, Medtr1g095920, Medtr1g098900, Medtr1g099630, Medtr1g100727, Medtr1g101100, Medtr1g108305, Medtr1g108470, Medtr1g110760, Medtr1g113020, Medtr1g115430, Medtr1g484960, Medtr2g006890, Medtr2g013490, Medtr2g018880, Medtr2g022770, Medtr2g022860, Medtr2g022880, Medtr2g023110, Medtr2g023540, Medtr2g033370,
Medtr2g033610, Medtr2g041480, Medtr2g041500, Medtr2g043230, Medtr2g047875, Medtr2g078680, Medtr2g081140, Medtr2g084595, Medtr2g089315, Medtr2g099510, Medtr2g101380, Medtr2g102680, Medtr2g436080, Medtr3g005230, Medtr3g005510, Medtr3g014180, Medtr3g022070, Medtr3g029850, Medtr3g035635, Medtr3g035650, Medtr3g035740, Medtr3g052850, Medtr3g062600, Medtr3g069250, Medtr3g071450,
Medtr3g072650, Medtr3g073530, Medtr3g073990, Medtr3g076660, Medtr3g088110, Medtr3g090430, Medtr3g092050, Medtr3g099520, Medtr3g103080, Medtr3g110375, Medtr3g111090, Medtr3g112170, Medtr3g113090, Medtr3g114675, Medtr3g117380, Medtr3g117570, Medtr3g437870, Medtr3g452610, Medtr4g005830, Medtr4g007440, Medtr4g011870, Medtr4g013220, Medtr4g019320, Medtr4g019900, Medtr4g024680,
Medtr4g033480, Medtr4g036685, Medtr4g039790, Medtr4g050430, Medtr4g057340, Medtr4g065023, Medtr4g065990, Medtr4g072990, Medtr4g077190, Medtr4g077370, Medtr4g085970, Medtr4g093240, Medtr4g094905, Medtr4g097540, Medtr4g106810, Medtr4g107450, Medtr4g108310, Medtr4g116190, Medtr4g117010, Medtr4g127870, Medtr4g130970, Medtr4g131670, Medtr4g131890, Medtr4g132185, Medtr4g132940,
Medtr4g132950, Medtr4g133928, Medtr5g005350, Medtr5g006900, Medtr5g009120, Medtr5g015370, Medtr5g018210, Medtr5g018680, Medtr5g020230, Medtr5g026260, Medtr5g030480, Medtr5g031020, Medtr5g037970, Medtr5g038870, Medtr5g044930, Medtr5g045620, Medtr5g054780, Medtr5g056200, Medtr5g074810, Medtr5g078510, Medtr5g080770, Medtr5g083320, Medtr5g083490, Medtr5g084265, Medtr5g090315,
Medtr5g090980, Medtr5g095670, Medtr5g096240, Medtr6g007737, Medtr6g027540, Medtr6g033430, Medtr6g043040, Medtr6g086735, Medtr6g086805, Medtr6g090380, Medtr6g091720, Medtr6g471010, Medtr7g005500, Medtr7g022390, Medtr7g022420, Medtr7g022550, Medtr7g023750, Medtr7g024020, Medtr7g055873, Medtr7g056147, Medtr7g063690, Medtr7g066580, Medtr7g067490, Medtr7g072310, Medtr7g074080,
Medtr7g074100, Medtr7g082220, Medtr7g082725, Medtr7g085260, Medtr7g096070, Medtr7g099480, Medtr7g101385, Medtr7g105220, Medtr7g117600, Medtr7g451400, Medtr8g009073, Medtr8g016130, Medtr8g020540, Medtr8g032390, Medtr8g032570, Medtr8g038550, Medtr8g045210, Medtr8g060700, Medtr8g064300, Medtr8g069695, Medtr8g072680, Medtr8g074590, Medtr8g074630, Medtr8g076660, Medtr8g077030,
Medtr8g079890, Medtr8g090035, Medtr8g094750, Medtr8g099535, Medtr8g103530, Medtr8g104140, Medtr8g433030, Medtr8g467840, Medtr8g470560

Regulon: Medtr5g038910 targets
